# Cell wall organisation > cell wall proteins > hydroxyproline-rich glycoprotein activities > arabinogalactan-protein activities > Fasciclin-type arabinogalactan protein (FLA)

Organism: Musa acuminata
Source: MapMan bin assignment (PLAZA 5.0)

Genes assigned to this bin (30):
Ma02_g00890, Ma02_g07370, Ma02_g10950, Ma02_g14670, Ma03_g10710, Ma03_g29230, Ma04_g01480, Ma04_g09220, Ma04_g11500, Ma04_g27200, Ma04_g37880, Ma05_g02580, Ma05_g26540, Ma05_g30650, Ma05_g31450, Ma06_g15290, Ma06_g23440, Ma06_g34630, Ma08_g24180, Ma08_g26090, Ma09_g03280, Ma09_g13210, Ma09_g18520, Ma09_g19980, Ma09_g23350,
Ma09_g28490, Ma10_g15240, Ma10_g23510, Ma11_g02980, Ma11_g22430

Identifier: 21.4.1.1.3
Parent bin: Cell wall organisation > cell wall proteins > hydroxyproline-rich glycoprotein activities > arabinogalactan-protein activities
